Streptococcus canis HL_77_2
===========================

Carbohydrate-active enzymes of this genome, by CAZy family (locus or protein name [GenBank protein]).
Taxonomy ID: 1329
Lineage: cellular organisms; Bacteria; Bacillati; Bacillota; Bacilli; Lactobacillales; Streptococcaceae; Streptococcus
Glycoside Hydrolases (GH) in 32 proteins; GlycosylTransferases (GT) in 16 proteins; Polysaccharide Lyases (PL) in 1 proteins; Carbohydrate Esterases (CE) in 2 proteins; Carbohydrate-Binding Modules (CBM) in 9 proteins

GH1 (4): GE022_003730 [QKG75397.1]; GE022_006805 [QKG75952.1]; GE022_002005 [QKG75082.1]; GE022_005265 (LacG) [QKG75675.1]
GH2 (1): GE022_002055 [QKG75092.1]
GH13 (3): GE022_001390 [QKG76612.1]; GE022_009865 (fragment) [QKG76676.1]; GE022_006950 [QKG75979.1]
GH18 (1): GE022_008600 [QKG76265.1]
GH23 (2): GE022_006525 [QKG75907.1]; GE022_004845 [QKG75599.1]
GH25 (1): GE022_006670 [QKG75930.1]
GH32 (1): GE022_008610 [QKG76267.1]
GH35 (1): GE022_006285 [QKG75861.1]
GH36 (1): GE022_001245 [QKG74964.1]
GH38 (1): GE022_001985 [QKG75078.1]
GH73 (3): GE022_008425 [QKG76663.1]; GE022_005615 [QKG75738.1]; GE022_005620 [QKG75739.1]
GH77 (1): GE022_003840 (MalQ) [QKG75417.1]
GH84 (1): GE022_002000 [QKG75081.1]
GH88 (1): GE022_006440 [QKG75890.1]
GH92 (1): GE022_002015 [QKG75084.1]
GH125 (1): GE022_001990 [QKG75079.1]
GH170 (1): GE022_003735 [QKG75398.1]
GHnc (2): GE022_010340 [QKG76584.1]; GE022_009080 [QKG76358.1]
GT2 (4): GE022_005930 [QKG75797.1]; GE022_005890 [QKG75790.1]; GE022_005905 [QKG75792.1]; GE022_006975 [QKG75984.1]
GT4 (3): GE022_006945 [QKG75978.1]; GE022_005935 [QKG75798.1]; GE022_006940 [QKG75977.1]
GT5 (1): GE022_006090 (GlgA) [QKG75826.1]
GT28 (1): GE022_002375 [QKG75152.1]
GT35 (1): GE022_003845 (GlgP) [QKG75418.1]
GT51 (3): GE022_009645 [QKG76461.1]; GE022_007940 [QKG76146.1]; GE022_000825 [QKG74890.1]
GT119 (1): GE022_006640 [QKG75924.1]
GTnc (2): GE022_005895 [QKG75791.1]; GE022_005910 [QKG75793.1]
PL12 (1): GE022_006460 [QKG75894.1]
CE4 (1): GE022_002815 [QKG75234.1]
CE9 (1): GE022_008110 (NagA) [QKG76180.1]
CBM32+GH16 (1): GE022_001250 [QKG74965.1]
CBM40+GH33 (1): GE022_009130 [QKG76368.1]
CBM41+CBM41+CBM48+GH13 (1): GE022_001395 [QKG74989.1]
CBM41+CBM48+GH13 (1): GE022_006110 (PulA) [QKG75830.1]
CBM48+GH13 (1): GE022_006105 (GlgB) [QKG75829.1]
CBM50 (2): GE022_003450 [QKG75352.1]; GE022_007100 [QKG76003.1]